Organism: Herbiconiux SALV-R1, genome GCF_013113715.1 (Actinomycetota); 2 of 2 orthologous groups of one pathway present.

- AceA, Isocitrate lyase (COG2224; EC 4.1.3.1): HL652_RS03080 (WP_171703940.1, 438 aa)
- AceB, Malate synthase (COG2225; EC 2.3.3.9): HL652_RS03085 (WP_171703941.1, 549 aa)

Pathway or system: TCA cycle, glyoxylate bypass.
